Organism: Coniochaeta pulveracea. Proteins placed by automatic annotation (unreviewed entries).

Sub-pathway: phenylpyruvate from prephenate
Step 1 of 1: prephenate dehydratase (EC 4.2.1.51). Genes: PHA2 (DL546_001560, A0A420Y706)
  prephenate + H(+) = 3-phenylpyruvate + CO2 + H2O [RHEA:21648]

Pathway: L-phenylalanine biosynthesis (amino-acid biosynthesis) in Coniochaeta pulveracea.
